L-glutamate degradation via mesaconate pathway in Mesorhizobium tianshanense

Class: Amino-acid degradation. Proteins placed by automatic annotation (unreviewed entries).

Sub-pathway: acetate and pyruvate from L-glutamate
Step 2 of 4: methylaspartate ammonia-lyase (EC 4.3.1.2). Genes: IQ26_07178 (A0A562MH25), IQ26_07187 (A0A562MI21), IQ26_05131 (A0A562NBK3)
  (2S,3S)-3-methyl-L-aspartate = mesaconate + NH4(+) [RHEA:12829]
